Cysteine Metabolism in Williamsia herbipolensis ARP1
Subsystem of EMBL GEMs Williamsia herbipolensis ARP1, a genome-scale metabolic model of Williamsia herbipolensis ARP1. It holds 7 reactions and 17 genes.
The model file names no subsystems; reactions are grouped by the subsystem or pathway that their identifiers have in BiGG, VMH, KEGG or MetaCyc, so a group may be only a fragment of its pathway.

- Cys-Gly + H2O → L-Cysteine + Glycine in the cytosol. Alanyl aminopeptidase (cys-gly) (EC 3.4.13.18), encoded by WP_045822354.1 or WP_045823116.1.
- ATP + GTP + H2O + Sulfate → Adenosine 5'-phosphosulfate + GDP + Phosphate + Diphosphate in the cytosol. Sulfate adenyltransferase (EC 2.7.7.4), encoded by WP_045823745.1 or (WP_045824313.1 and WP_082080419.1).
- Adenosine 5'-phosphosulfate + ATP → ADP + H+ + 3'-Phosphoadenylyl sulfate in the cytosol. Adenylyl-sulfate kinase (EC 2.7.1.25), encoded by WP_082080342.1 or (WP_045824313.1 and WP_082080419.1).
- 3'-Phosphoadenylyl sulfate + Reduced thioredoxin → 2 H+ + Adenosine 3',5'-bisphosphate + Sulfite + Oxidized thioredoxin in the cytosol. Phosphoadenylyl-sulfate reductase (thioredoxin) (EC 1.8.4.8), encoded by WP_045822363.1 or WP_045823177.1 or WP_045825073.1.
- H2O + Adenosine 3',5'-bisphosphate → AMP + Phosphate in the cytosol. 3',5'-bisphosphate nucleotidase (EC 3.1.3.7), encoded by WP_045824048.1 or WP_082079764.1.
- Acetyl-CoA + L-Serine ⇌ O-Acetyl-L-serine + Coenzyme A in the cytosol. Serine O-acetyltransferase (EC 2.3.1.30), encoded by WP_045822964.1 or WP_045823160.1.
- O-Acetyl-L-serine + Hydrogen sulfide → Acetate + L-Cysteine + H+ in the cytosol. Cysteine synthase (EC 2.5.1.65), encoded by WP_045822822.1 or WP_045823910.1 or WP_045825006.1 or WP_082080156.1.